A KEGG organism pathway
Organism: Shewanella putrefaciens CN-32 (Prokaryotes > Bacteria > other Gammaproteobacteria > Shewanella)
The steps and any description are KEGG's general ones. This genome's genes are matched to them by orthology.

Reactions:
1-Hydroxymethylnaphthalene => 1-Naphthaldehyde. 1-Hydroxymethylnaphthalene + NAD+ <=> 1-Naphthaldehyde + NADH + H+ (R06917, EC 1.1.1.1). Catalysed by S-(hydroxymethyl)glutathione dehydrogenase / alcohol dehydrogenase: Sputcn32_2174; acetaldehyde dehydrogenase / alcohol dehydrogenase: Sputcn32_1811; alcohol dehydrogenase: Sputcn32_1244.
(2-Naphthyl)methanol => 2-Naphthaldehyde. (2-Naphthyl)methanol + NAD+ <=> 2-Naphthaldehyde + NADH + H+ (R06927, EC 1.1.1.1). Catalysed by S-(hydroxymethyl)glutathione dehydrogenase / alcohol dehydrogenase: Sputcn32_2174; acetaldehyde dehydrogenase / alcohol dehydrogenase: Sputcn32_1811; alcohol dehydrogenase: Sputcn32_1244.

This pathway is Naphthalene degradation - Shewanella putrefaciens CN-32.
KEGG pathway spc00626
Class: Metabolism > Xenobiotics biodegradation and metabolism
